Organism: Populus trichocarpa
Source: MapMan bin assignment (PLAZA 5.0)

Genes assigned to this bin (77):
- LOC7466075 (calcium-dependent protein kinase 13)
- LOC7492012 (probable calcium-binding protein CML22)
- LOC7483967 (calcium-binding protein CBP)
- LOC7483121 (calmodulin-like protein 30)
- LOC18109924 (probable calcium-binding protein CML41)
- LOC7460061 (probable calcium-binding protein CML48)
- LOC7484759 (calcium-dependent protein kinase 10)
- LOC7489303 (calmodulin-7)
- LOC7490033 (calmodulin-like protein 30)
- LOC7462676 (probable calcium-binding protein CML25)
- LOC7488613 (calmodulin-like protein 3)
- LOC7472498 (probable calcium-binding protein CML43)
- LOC18096084 (calcium-dependent protein kinase 29)
- LOC18106917 (calmodulin-like protein 3)
- LOC7469180 (probable calcium-binding protein CML44)
- LOC18099655 (calmodulin-like protein 11)
- LOC18105586 (calmodulin)
- LOC18098962 (calmodulin-like protein 8)
- LOC7486733 (probable calcium-binding protein CML27)
- LOC7465891 (calcium-dependent protein kinase SK5)
- LOC7468058 (calcium-dependent protein kinase 13)
- LOC7468973 (calcium-dependent protein kinase 32)
- LOC7457800 (probable calcium-binding protein CML25)
- LOC7479123 (probable calcium-binding protein CML31)
- LOC7473581 (probable calcium-binding protein CML36)
- LOC7462523 (calcium-dependent protein kinase 30)
- LOC18099375 (calcium-binding protein CML24)
- LOC7483770 (calcium-binding protein CML37)
- LOC7459875 (calmodulin-like protein 3)
- LOC7474533 (calcium-binding protein CML37)
- LOC7462489 (probable calcium-binding protein CML27)
- LOC112323374 (calcium-binding protein CML38)
- LOC7478001 (probable calcium-binding protein CML41)
- LOC7489386 (probable calcium-binding protein CML16)
- LOC18094401 (probable calcium-binding protein CML13)
- LOC7469924 (calcium-dependent protein kinase 20)
- LOC7475029 (calcium-dependent protein kinase 34)
- LOC7475802 (calcium-dependent protein kinase 11)
- LOC7473631 (calcium-dependent protein kinase 32)
- LOC7463042 (probable calcium-binding protein CML46)
- LOC7460949 (polcalcin Syr v 3)
- LOC7482481 (probable calcium-binding protein CML46)
- LOC7487378 (calcium-binding protein CML24)
- LOC18105689 (probable calcium-binding protein CML15)
- LOC7463117 (calcium-binding protein CML37)
- LOC7491758 (calmodulin-like protein 3)
- LOC7479055 (calcium-dependent protein kinase)
- LOC18098113 (probable calcium-binding protein CML48)
- LOC7480116 (calcium-dependent protein kinase 17)
- LOC7467514 (calmodulin-like protein 11)
- LOC7474604 (calmodulin-like protein 11)
- LOC7498051 (calmodulin-like protein 8)
- LOC7495660 (calmodulin-7)
- LOC7493997 (calcium-dependent protein kinase 29)
- LOC7469597 (calcium-dependent protein kinase 24)
- LOC7454011 (calmodulin)
- LOC7476380 (caltractin)
- LOC7480668 (calmodulin-2/4)
- LOC7464117 (probable calcium-binding protein CML36)
- LOC7467855 (probable calcium-binding protein CML44)
- Potri.017G054902
- LOC7457666 (probable calcium-binding protein CML21)
- LOC18094130 (probable calcium-binding protein CML11)
- LOC18111251 (calcium-dependent protein kinase)
- LOC7455885 (calmodulin-7)
- LOC7490877 (calcium-dependent protein kinase 1)
- LOC7456089 (probable calcium-binding protein CML11)
- LOC18100033 (calcium-binding protein CML42)
- LOC7488904 (probable calcium-binding protein CML23)
- LOC18094942 (calmodulin)
- LOC18099831 (calcium-binding protein CBP)
- LOC7479492 (calcium-dependent protein kinase 20)
- LOC7465803 (probable calcium-binding protein CML13)
- LOC18104454 (calcium-dependent protein kinase 11)
- LOC7487379 (polcalcin Syr v 3)
- LOC7469509 (calcium-dependent protein kinase 1)
- LOC7474678 (calmodulin-like protein 3)

MapMan bin: Multi-process regulation > calcium-dependent signalling > calcium sensor (CML)
Identifier: 27.7.2
Parent bin: Multi-process regulation > calcium-dependent signalling
